A KEGG organism pathway
Organism: Anopheles nili (Eukaryotes > Animals > Insects > Diptera)
Projected from a reference pathway through KEGG orthologs, so not all of it need apply to this organism.
Only part of this genome's gene assignments is listed here.

[Reactions]
3-Methyl-2-oxobutanoic acid => L-Valine. L-Valine + 2-Oxoglutarate <=> 3-Methyl-2-oxobutanoic acid + L-Glutamate (R01214, EC 2.6.1.42). Catalysed by branched-chain amino acid aminotransferase: Bcat (128728635).
(S)-3-Methyl-2-oxopentanoic acid => L-Isoleucine. L-Isoleucine + 2-Oxoglutarate <=> (S)-3-Methyl-2-oxopentanoic acid + L-Glutamate (R02199, EC 2.6.1.42). Catalysed by branched-chain amino acid aminotransferase: Bcat.
L-Threonine => 2-Oxobutanoate. L-Threonine <=> 2-Oxobutanoate + Ammonia (R00996, EC 4.3.1.19). Catalysed by threonine dehydratase: 128730313.
L-Leucine <=> 4-Methyl-2-oxopentanoate. L-Leucine + 2-Oxoglutarate <=> 4-Methyl-2-oxopentanoate + L-Glutamate (R01090, EC 2.6.1.42). Catalysed by branched-chain amino acid aminotransferase: Bcat.

This pathway is Valine, leucine and isoleucine biosynthesis - Anopheles nili.
KEGG pathway anil00290
Class: Metabolism > Amino acid metabolism
